Lipid IV(A) biosynthesis in Halomonas beimenensis

Class: Glycolipid biosynthesis. Proteins placed by automatic annotation (unreviewed entries).

Sub-pathway: lipid IV(A) from (3R)-3-hydroxytetradecanoyl-[acyl-carrier-protein] and UDP-N-acetyl-alpha-D-glucosamine
Step 1 of 6: acyl-[acyl-carrier-protein]--UDP-N-acetylglucosamine O-acyltransferase (EC 2.3.1.129). Genes: lpxA (BEI_3206, A0A291PBA5)
  a (3R)-hydroxyacyl-[ACP] + UDP-N-acetyl-alpha-D-glucosamine = a UDP-3-O-[(3R)-3-hydroxyacyl]-N-acetyl-alpha-D-glucosamine + holo-[ACP] [RHEA:67812]
Step 2 of 6: UDP-3-O-acyl-N-acetylglucosamine deacetylase (EC 3.5.1.108). Genes: lpxC (BEI_1216, A0A291P5L8)
  a UDP-3-O-[(3R)-3-hydroxyacyl]-N-acetyl-alpha-D-glucosamine + H2O = a UDP-3-O-[(3R)-3-hydroxyacyl]-alpha-D-glucosamine + acetate [RHEA:67816]
Step 4 of 6: UDP-2,3-diacylglucosamine diphosphatase (EC 3.6.1.54). Genes: lpxH (BEI_1730, A0A291P761)
  UDP-2-N,3-O-bis[(3R)-3-hydroxytetradecanoyl]-alpha-D-glucosamine + H2O = 2-N,3-O-bis[(3R)-3-hydroxytetradecanoyl]-alpha-D-glucosaminyl 1-phosphate + UMP + 2 H(+) [RHEA:25213]
Step 6 of 6: tetraacyldisaccharide 4'-kinase (EC 2.7.1.130). Genes: lpxK (BEI_1233, A0A291P5Q8)
  a lipid A disaccharide + ATP = a lipid IVA + ADP + H(+) [RHEA:67840]
